Pathway: Cornified envelope formation - Indicator indicator (greater honeyguide)
KEGG pathway iin04382
Organism: Indicator indicator (greater honeyguide) (Eukaryotes > Animals > Birds > other Telluraves)
Projected from a reference pathway through KEGG orthologs, so not all of it need apply to this organism.
Only part of this genome's gene assignments is listed here.
Class: Organismal Systems > Development and regeneration

Genes:
- SPTLC3 (128968974): serine palmitoyltransferase [K00654; EC 2.3.1.50]
- SPTLC1 (128979255): serine palmitoyltransferase [K00654; EC 2.3.1.50]
- SPTLC2 (128981593): serine palmitoyltransferase [K00654; EC 2.3.1.50]
- FURIN (128972404): furin [K01349; EC 3.4.21.75]
- CAPN11 (128977557): calpain-1 [K01367; EC 3.4.22.52]
- HAL (128971234): histidine ammonia-lyase [K01745; EC 4.3.1.3]
- PPP2R2B (128973180): serine/threonine-protein phosphatase 2A regulatory subunit B [K04354]
- PPP2R2C (128974712): serine/threonine-protein phosphatase 2A regulatory subunit B [K04354]
- PPP2R2A (128978731): serine/threonine-protein phosphatase 2A regulatory subunit B [K04354]
- PPP2CA (128973038): serine/threonine-protein phosphatase 2A catalytic subunit [K04382; EC 3.1.3.16]
- PPP2CB (128975453): serine/threonine-protein phosphatase 2A catalytic subunit [K04382; EC 3.1.3.16]
- KDSR (128967594): 3-dehydrosphinganine reductase [K04708; EC 1.1.1.102]
- 128975014: transglutaminase 3 [K05620; EC 2.3.2.13]
- 128968627: claudin [K06087]
- 128968631: claudin [K06087]
- CLDN23 (128968684): claudin [K06087]
- 128969445: claudin [K06087]
- CLDN34 (128969611): claudin [K06087]
- CLDN12 (128970023): claudin [K06087]
- 128970201: claudin [K06087]
- CLDN1 (128970633): claudin [K06087]
- 128970734: claudin [K06087]
- CLDN18 (128970792): claudin [K06087]
- CLDN11 (128970840): claudin [K06087]
- CLDN16 (128970865): claudin [K06087]
- CLDN14 (128971462): claudin [K06087]
- CLDN10 (128972279): claudin [K06087]
- CLDN2 (128972682): claudin [K06087]
- CLDN5 (128975693): claudin [K06087]
- 128976799: claudin [K06087]
- 128976800: claudin [K06087]
- CLDN20 (128977268): claudin [K06087]
- 128977373: claudin [K06087]
- CLDN19 (128977456): claudin [K06087]
- CLDN25 (128977967): claudin [K06087]
- COL4A2 (128967479): collagen type IV alpha [K06237]
- COL4A4 (128970603): collagen type IV alpha [K06237]
- COL4A3 (128970812): collagen type IV alpha [K06237]
- COL4A5 (128972557): collagen type IV alpha [K06237]
- COL4A6 (128972754): collagen type IV alpha [K06237]
- COL4A1 (128974363): collagen type IV alpha [K06237]
- LAMA5 (128975261): laminin, alpha 3/5 [K06240]
- LAMB3 (128978085): laminin, beta 3 [K06244]
- LAMC2 (128969543): laminin, gamma 2 [K06246]
- ITGA6 (128967348): integrin alpha 6 [K06485]
- ITGB4 (128976436): integrin beta 4 [K06525]
- ST14 (128977937): suppressor of tumorigenicity protein 14 [K08670; EC 3.4.21.109]
- SLC27A4 (128976301): solute carrier family 27 (fatty acid transporter), member 1/4 [K08745; EC 6.2.1.-]
- SLC27A1 (128980507): solute carrier family 27 (fatty acid transporter), member 1/4 [K08745; EC 6.2.1.-]
- JUP (128978828): junction plakoglobin [K10056]
- ELOVL4 (128980642): elongation of very long chain fatty acids protein 4 [K10249; EC 2.3.1.199]
- 128981187: elongation of very long chain fatty acids protein 4 [K10249; EC 2.3.1.199]
- DSP (128967446): desmoplakin [K10381]
- EVPL (128976653): envoplakin [K10383]
- PPL (128974354): periplakin [K10386]
- PPP2R3B (128970571): serine/threonine-protein phosphatase 2A regulatory subunit B'' [K11583]
- PPP2R3A (128970608): serine/threonine-protein phosphatase 2A regulatory subunit B'' [K11583]
- PPP2R3C (128981469): serine/threonine-protein phosphatase 2A regulatory subunit B'' [K11583]
- PPP2R5D (128979184): serine/threonine-protein phosphatase 2A regulatory subunit B' [K11584]
- PPP2R5A (128980292): serine/threonine-protein phosphatase 2A regulatory subunit B' [K11584]
- PPP2R5E (128981507): serine/threonine-protein phosphatase 2A regulatory subunit B' [K11584]
- PPP2R5C (128981626): serine/threonine-protein phosphatase 2A regulatory subunit B' [K11584]
- ABHD5 (128969937): abhydrolase domain-containing protein 5 [K13699; EC 2.3.1.51]
- GBA2 (128979628): non-lysosomal glucosylceramidase [K17108; EC 3.2.1.45]
- CERS3 (128972139): very-long-chain ceramide synthase / ultra-long-chain ceramide synthase [K24622; EC 2.3.1.297, 2.3.1.298]
- PKP3 (128973871): plakophilin 3 [K28841]
